Pyridoxal 5'-phosphate biosynthesis in Alkalicoccus urumqiensis

Class: Cofactor biosynthesis. Proteins placed by automatic annotation (unreviewed entries).

Member: pyridoxal 5'-phosphate synthase (glutamine hydrolyzing) (EC 4.3.3.6). Genes: pdxS (C6I21_16020, A0A2P6MD55)
  aldehydo-D-ribose 5-phosphate + D-glyceraldehyde 3-phosphate + L-glutamine = pyridoxal 5'-phosphate + L-glutamate + phosphate + 3 H2O + H(+) [RHEA:31507]
Member: pyridoxal 5'-phosphate synthase (glutamine hydrolyzing) (EC 4.3.3.6); glutaminase (EC 3.5.1.2). Genes: pdxT (C6I21_16025, A0A2P6MD44)
  aldehydo-D-ribose 5-phosphate + D-glyceraldehyde 3-phosphate + L-glutamine = pyridoxal 5'-phosphate + L-glutamate + phosphate + 3 H2O + H(+) [RHEA:31507]
  L-glutamine + H2O = L-glutamate + NH4(+) [RHEA:15889]
